Fatty acid elongation - Penicillium psychrofluorescens
KEGG pathway ppsf00062
Organism: Penicillium psychrofluorescens (Eukaryotes > Fungi > Ascomycetes > Eurotiomycetes)
Projected from a reference pathway through KEGG orthologs, so not all of it need apply to this organism.
Only part of this genome's gene assignments is listed here.
Class: Metabolism > Lipid metabolism

[Fatty acid elongation in mitochondria (module M00085, partly present)]
1. Acyl-CoA + Acetyl-CoA => 3-Oxoacyl-CoA. Reaction R00391.
2. 3-Oxoacyl-CoA <=> (3S)-3-Hydroxyacyl-CoA. (3S)-3-Hydroxyacyl-CoA + NAD+ <=> 3-Oxoacyl-CoA + NADH + H+ (R01778, EC 1.1.1.35). Catalysed by 3-hydroxyacyl-CoA dehydrogenase: PFLUO_LOCUS763 (300793818).
3. (3S)-3-Hydroxyacyl-CoA <=> trans-2,3-Dehydroacyl-CoA. (3S)-3-Hydroxyacyl-CoA <=> trans-2,3-Dehydroacyl-CoA + H2O (R02685, EC 4.2.1.17). Catalysed by enoyl-CoA hydratase: echA (300789671), PFLUO_LOCUS7064 (300793190).
4. trans-2,3-Dehydroacyl-CoA => Acyl-CoA. Acyl-CoA + NADP+ <=> trans-2,3-Dehydroacyl-CoA + NADPH + H+ (R07162, EC 1.3.1.38). Catalysed by mitochondrial enoyl-[acyl-carrier protein] reductase / trans-2-enoyl-CoA reductase: PFLUO_LOCUS865 (300794951).
5. From the substrate of step 1: Butanoyl-CoA + Acetyl-CoA => 3-Oxohexanoyl-CoA. Reaction R01177.
6. 3-Oxohexanoyl-CoA <=> (S)-Hydroxyhexanoyl-CoA. (S)-Hydroxyhexanoyl-CoA + NAD+ <=> 3-Oxohexanoyl-CoA + NADH + H+ (R04748, EC 1.1.1.35). Catalysed by 3-hydroxyacyl-CoA dehydrogenase: PFLUO_LOCUS763.
7. (S)-Hydroxyhexanoyl-CoA <=> trans-Hex-2-enoyl-CoA. (S)-Hydroxyhexanoyl-CoA <=> trans-Hex-2-enoyl-CoA + H2O (R04749, EC 4.2.1.17). Catalysed by enoyl-CoA hydratase: echA, PFLUO_LOCUS7064.
8. trans-Hex-2-enoyl-CoA => Hexanoyl-CoA. trans-Hex-2-enoyl-CoA + NADPH + H+ <=> Hexanoyl-CoA + NADP+ (R06985, EC 1.3.1.38). Catalysed by mitochondrial enoyl-[acyl-carrier protein] reductase / trans-2-enoyl-CoA reductase: PFLUO_LOCUS865.
9. Hexanoyl-CoA + Acetyl-CoA => 3-Oxooctanoyl-CoA. Reaction R04747.
10. 3-Oxooctanoyl-CoA <=> (S)-3-Hydroxyoctanoyl-CoA. (S)-3-Hydroxyoctanoyl-CoA + NAD+ <=> 3-Oxooctanoyl-CoA + NADH + H+ (R04745, EC 1.1.1.35). Catalysed by 3-hydroxyacyl-CoA dehydrogenase: PFLUO_LOCUS763.
11. (S)-3-Hydroxyoctanoyl-CoA <=> trans-Oct-2-enoyl-CoA. (S)-3-Hydroxyoctanoyl-CoA <=> trans-Oct-2-enoyl-CoA + H2O (R04746, EC 4.2.1.17). Catalysed by enoyl-CoA hydratase: echA, PFLUO_LOCUS7064.
12. trans-Oct-2-enoyl-CoA => Octanoyl-CoA. Octanoyl-CoA + NADP+ <=> trans-Oct-2-enoyl-CoA + NADPH + H+ (R03776, EC 1.3.1.38). Catalysed by mitochondrial enoyl-[acyl-carrier protein] reductase / trans-2-enoyl-CoA reductase: PFLUO_LOCUS865.
13. Octanoyl-CoA + Acetyl-CoA => 3-Oxodecanoyl-CoA. Reaction R03778.
14. 3-Oxodecanoyl-CoA <=> (S)-Hydroxydecanoyl-CoA. (S)-Hydroxydecanoyl-CoA + NAD+ <=> 3-Oxodecanoyl-CoA + NADH + H+ (R04743, EC 1.1.1.35). Catalysed by 3-hydroxyacyl-CoA dehydrogenase: PFLUO_LOCUS763.
15. (S)-Hydroxydecanoyl-CoA <=> trans-Dec-2-enoyl-CoA. (S)-Hydroxydecanoyl-CoA <=> trans-Dec-2-enoyl-CoA + H2O (R04744, EC 4.2.1.17). Catalysed by enoyl-CoA hydratase: echA, PFLUO_LOCUS7064.
16. trans-Dec-2-enoyl-CoA => Decanoyl-CoA. Decanoyl-CoA + NADP+ <=> trans-Dec-2-enoyl-CoA + NADPH + H+ (R04753, EC 1.3.1.38). Catalysed by mitochondrial enoyl-[acyl-carrier protein] reductase / trans-2-enoyl-CoA reductase: PFLUO_LOCUS865.
17. Decanoyl-CoA + Acetyl-CoA => 3-Oxododecanoyl-CoA. Reaction R04742.
18. 3-Oxododecanoyl-CoA <=> (S)-3-Hydroxydodecanoyl-CoA. (S)-3-Hydroxydodecanoyl-CoA + NAD+ <=> 3-Oxododecanoyl-CoA + NADH + H+ (R04741, EC 1.1.1.35). Catalysed by 3-hydroxyacyl-CoA dehydrogenase: PFLUO_LOCUS763.
19. (S)-3-Hydroxydodecanoyl-CoA <=> 2-trans-Dodecenoyl-CoA. (S)-3-Hydroxydodecanoyl-CoA <=> 2-trans-Dodecenoyl-CoA + H2O (R04170, EC 4.2.1.17). Catalysed by enoyl-CoA hydratase: echA, PFLUO_LOCUS7064.
20. 2-trans-Dodecenoyl-CoA => Lauroyl-CoA. Lauroyl-CoA + NADP+ <=> 2-trans-Dodecenoyl-CoA + NADPH + H+ (R03856, EC 1.3.1.38). Catalysed by mitochondrial enoyl-[acyl-carrier protein] reductase / trans-2-enoyl-CoA reductase: PFLUO_LOCUS865.
21. Lauroyl-CoA + Acetyl-CoA => 3-Oxotetradecanoyl-CoA. Reaction R03858.
22. 3-Oxotetradecanoyl-CoA <=> (S)-3-Hydroxytetradecanoyl-CoA. (S)-3-Hydroxytetradecanoyl-CoA + NAD+ <=> 3-Oxotetradecanoyl-CoA + NADH (R04739, EC 1.1.1.35). Catalysed by 3-hydroxyacyl-CoA dehydrogenase: PFLUO_LOCUS763.
23. (S)-3-Hydroxytetradecanoyl-CoA <=> trans-Tetradec-2-enoyl-CoA. (S)-3-Hydroxytetradecanoyl-CoA <=> trans-Tetradec-2-enoyl-CoA + H2O (R04740, EC 4.2.1.17). Catalysed by enoyl-CoA hydratase: echA, PFLUO_LOCUS7064.
24. trans-Tetradec-2-enoyl-CoA => Tetradecanoyl-CoA. Tetradecanoyl-CoA + NADP+ <=> trans-Tetradec-2-enoyl-CoA + NADPH + H+ (R03989, EC 1.3.1.38). Catalysed by mitochondrial enoyl-[acyl-carrier protein] reductase / trans-2-enoyl-CoA reductase: PFLUO_LOCUS865.
25. Tetradecanoyl-CoA + Acetyl-CoA => 3-Oxopalmitoyl-CoA. Reaction R03991.
26. 3-Oxopalmitoyl-CoA <=> (S)-3-Hydroxyhexadecanoyl-CoA. (S)-3-Hydroxyhexadecanoyl-CoA + NAD+ <=> 3-Oxopalmitoyl-CoA + NADH + H+ (R04737, EC 1.1.1.35). Catalysed by 3-hydroxyacyl-CoA dehydrogenase: PFLUO_LOCUS763.
27. (S)-3-Hydroxyhexadecanoyl-CoA <=> trans-Hexadec-2-enoyl-CoA. (S)-3-Hydroxyhexadecanoyl-CoA <=> trans-Hexadec-2-enoyl-CoA + H2O (R04738, EC 4.2.1.17). Catalysed by enoyl-CoA hydratase: echA, PFLUO_LOCUS7064.
28. trans-Hexadec-2-enoyl-CoA => Palmitoyl-CoA. Palmitoyl-CoA + NADP+ <=> trans-Hexadec-2-enoyl-CoA + NADPH + H+ (R01278, EC 1.3.1.38). Catalysed by mitochondrial enoyl-[acyl-carrier protein] reductase / trans-2-enoyl-CoA reductase: PFLUO_LOCUS865.

[Further reactions]
  Palmitoyl-CoA => Hexadecanoic acid. Palmitoyl-CoA + H2O <=> CoA + Hexadecanoic acid (R01274, EC 3.1.2.22). Catalysed by palmitoyl-protein thioesterase: PFLUO_LOCUS2207 (300787795).
  Malonyl-CoA + Very-long-chain acyl-CoA => Very-long-chain 3-oxoacyl-CoA. Very-long-chain acyl-CoA + Malonyl-CoA <=> Very-long-chain 3-oxoacyl-CoA + CO2 + CoA (R10825, EC 2.3.1.199). Catalysed by fatty acid elongase 3: PFLUO_LOCUS5679 (300791650).
  Very-long-chain 3-oxoacyl-CoA => Very-long-chain (3R)-3-hydroxyacyl-CoA. Very-long-chain (3R)-3-hydroxyacyl-CoA + NADP+ <=> Very-long-chain 3-oxoacyl-CoA + NADPH + H+ (R10826, EC 1.1.1.330). Catalysed by 17beta-estradiol 17-dehydrogenase / very-long-chain 3-oxoacyl-CoA reductase: PFLUO_LOCUS3980 (300789764).
  Very-long-chain (3R)-3-hydroxyacyl-CoA => Very-long-chain trans-2,3-dehydroacyl-CoA. Very-long-chain (3R)-3-hydroxyacyl-CoA <=> Very-long-chain trans-2,3-dehydroacyl-CoA + H2O (R10827, EC 4.2.1.134). Catalysed by very-long-chain (3R)-3-hydroxyacyl-CoA dehydratase: PFLUO_LOCUS6678 (300792760).
  Very-long-chain trans-2,3-dehydroacyl-CoA => Long-chain acyl-CoA. Very-long-chain acyl-CoA + NADP+ <=> Very-long-chain trans-2,3-dehydroacyl-CoA + NADPH + H+ (R10828, EC 1.3.1.93). Catalysed by very-long-chain enoyl-CoA reductase: PFLUO_LOCUS9393 (300795777).

[Modules complete in this genome]
  Fatty acid elongation in endoplasmic reticulum (M00415)
